EMBL GEMs Sphingopyxis fribergensis Kp5 2: Fatty Acid Metabolism
Organism: Sphingopyxis fribergensis Kp5 2
5 reactions and 1 gene.
The model file names no subsystems; reactions are grouped by the subsystem or pathway that their identifiers have in BiGG, VMH, KEGG or MetaCyc, so a group may be only a fragment of its pathway.

- H2O + Phosphatidyl 1D myo inositol → 1,2-Diacyl-sn-glycerol (dihexadecanoyl, n-C16:0) + H+ + 1D-myo-Inositol 1-phosphate in the cytosol. PLCD, encoded by WP_039577282.1.
- H2O + Phosphatidylethanolamine (dihexadecanoyl, n-C16:0) → 2-Acyl-sn-glycero-3-phosphoethanolamine (n-C16:0) + H+ + Hexadecanoate (n-C16:0) in the cytosol. PLIPA1E160 (EC 3.1.1.32), no gene assigned.
- H2O + Phosphatidylethanolamine (dioctadecanoyl, n-C18:0) → 2-Acyl-sn-glycero-3-phosphoethanolamine (n-C18:0) + H+ + Octadecanoate (n-C18:0) in the cytosol. PLIPA1E180 (EC 3.1.1.32), no gene assigned.
- ATP + 9 CoA + 8 FAD + 8 H2O + 8 NAD+ + Octadecanoate (n-C18:0) → 9 Acetyl-CoA + AMP + 8 FADH2 + 8 H+ + 8 NADH + Diphosphate in the cytosol. Fatty acid oxidation (octadecanoate), no gene assigned.
- 3 H+ + Malonyl-CoA + 2 NADPH + Octadecanoate (n-C18:0) → CO2 + CoA + H2O + 2 NADP+ + Arachidic acid in the cytosol. FAS200, no gene assigned.